One subsystem of EMBL GEMs Haloglycomyces albus DSM 45210, a genome-scale metabolic model of Haloglycomyces albus DSM 45210: 4 reactions and 3 genes.
The model file names no subsystems; reactions are grouped by the subsystem or pathway that their identifiers have in BiGG, VMH, KEGG or MetaCyc, so a group may be only a fragment of its pathway.

- H2O + NAD+ + Propanal => 2 H+ + NADH + Propionate (n-C3:0) in the cytosol. Aldehyde dehydrogenase  propanal  NAD, encoded by WP_025274016.1.
- L-Arabinose + H+ + NADPH <=> NADP+ + L Arabinitol in the cytosol. Arabinose reductase (EC 1.1.1.2, 1.1.1.21), encoded by WP_025274324.1.
- 2-Methylcitrate <=> Methylisocitrate in the cytosol. Methyl cis aconitase, no gene assigned.
- H+ + L-tartrate => CO2 + (R)-Glycerate in the cytosol. Tartrate decarboxylase (EC 4.1.1.73), encoded by WP_025272513.1.

Genes: WP_025274016.1, WP_025274324.1, WP_025272513.1

Subsystem: Carbohydrates and related molecules